Organism: Paraburkholderia phytofirmans OLGA172. Proteins placed by automatic annotation (unreviewed entries).

Member: cellulose synthase (UDP-forming) (EC 2.4.1.12). Genes: AYM40_06020 (A0A160FJ84), AYM40_23745 (A0A160FQZ7)
  [(1->4)-beta-D-glucosyl](n) + UDP-alpha-D-glucose = [(1->4)-beta-D-glucosyl](n+1) + UDP + H(+) [RHEA:19929]
Other members. Genes: AYM40_05990 (A0A160FQ06), AYM40_23740 (A0A160FR07), AYM40_23730 (A0A161HZC8), AYM40_06000 (A0A167W719)

Pathway: bacterial cellulose biosynthesis (glycan metabolism) in Paraburkholderia phytofirmans OLGA172.
